Cobalamin transport and metabolism - Paenibacillus algicola
KEGG pathway palo04980
Organism: Paenibacillus algicola (Prokaryotes > Bacteria > Bacilli > Paenibacillus)
Projected from a reference pathway through KEGG orthologs, so not all of it need apply to this organism.
Class: Organismal Systems > Digestive system

[Interactions and regulation (reference wiring, genes placed by orthology)]
* E6C60_3175 [MMAB] activates Cob(II)alamin by binding.

[Genes]
* E6C60_3175: ATP:cob(I)alamin adenosyltransferase [K00798; EC 2.5.1.17]
* E6C60_2044: methionine synthase [K00548; EC 2.1.1.13]
